Methionine Metabolism in Devosia chinhatensis IPL18
Subsystem of EMBL GEMs Devosia chinhatensis IPL18, a genome-scale metabolic model of Devosia chinhatensis IPL18. It holds 14 reactions and 11 genes.
The model file names no subsystems; reactions are grouped by the subsystem or pathway that their identifiers have in BiGG, VMH, KEGG or MetaCyc, so a group may be only a fragment of its pathway.

1. Homoserine O trans acetylase (HSERTA), EC 2.3.1.31
   Acetyl-CoA + L-Homoserine <-> CoA + O Acetyl L homoserine  (cytosol)
   Genes: WP_046104612.1

2. O acetylhomoserine  thiol  lyase (AHSERL2), EC 2.5.1.49
   Hydrogen sulfide + O Acetyl L homoserine -> Acetate + H+ + L-Homocysteine  (cytosol)
   Genes: WP_046105897.1

3. Adenosylhomocysteinase (AHCi), EC 3.3.1.1
   S-Adenosyl-L-homocysteine + H2O <-> Adenosine + L-Homocysteine  (cytosol)
   Genes: WP_046106085.1

4. Methionine synthase (METS), EC 2.1.1.13
   5-Methyltetrahydrofolate + L-Homocysteine -> H+ + L-Methionine + 5,6,7,8-Tetrahydrofolate  (cytosol)
   Genes: WP_046104207.1

5. Methionine adenosyltransferase (METAT), EC 2.5.1.6
   ATP + H2O + L-Methionine -> S-Adenosyl-L-methionine + Phosphate + Diphosphate  (cytosol)
   Genes: WP_046106419.1

6. Cytosine 5 methyltransferase (CYTOM), EC 2.1.1.37
   S-Adenosyl-L-methionine + Cytosine <-> S-Adenosyl-L-homocysteine + H+ + 5-Methylcytosine  (cytosol)

7. Methionine oxidation (spontaneous) (METOX1s)
   Hydrogen peroxide + L-Methionine -> H2O + L-Methionine Sulfoxide  (cytosol)
   Genes: none (spontaneous)

8. L-methionine-S-oxide reductase (METSOXR1), EC 1.8.4.14
   L-Methionine Sulfoxide + Reduced thioredoxin -> H2O + L-Methionine + Oxidized thioredoxin  (cytosol)
   Genes: WP_052715729.1 or (WP_046105922.1 and WP_046106052.1) or (WP_046105991.1 and WP_046106052.1)

9. Methionine oxidation 2 (spontaneous) (METOX2s)
   Hydrogen peroxide + L-Methionine -> H2O + L-methionine-R-sulfoxide  (cytosol)
   Genes: none (spontaneous)

10. L-methionine-R-sulfoxide reductase (METSOXR2), EC 1.8.4.14
   L-methionine-R-sulfoxide + Reduced thioredoxin -> H2O + L-Methionine + Oxidized thioredoxin  (cytosol)
   Genes: WP_046105556.1 or WP_052715729.1 or (WP_046105556.1 and WP_046105922.1) or (WP_046105556.1 and WP_046105991.1)

11. METS (METS_1), EC 2.1.1.13
   5-Methyltetrahydrofolate + L-Homocysteine -> L-Methionine + 5,6,7,8-Tetrahydrofolate  (cytosol)
   Genes: WP_046104207.1

12. Homoserine O-succinyltransferase (HSST), EC 2.3.1.46
   L-Homoserine + Succinyl-CoA -> CoA + O-Succinyl-L-homoserine  (cytosol)
   Genes: WP_046104612.1

13. O-succinylhomoserine lyase (L-cysteine) (SHSL1), EC 2.5.1.48
   L-Cysteine + O-Succinyl-L-homoserine -> L-Cystathionine + H+ + Succinate  (cytosol)

14. Cystathionine b-lyase (CYSTL), EC 4.4.1.8
   L-Cystathionine + H2O -> L-Homocysteine + Ammonium + Pyruvate  (cytosol)
   Genes: WP_046104050.1